One subsystem of EMBL GEMs Pseudodesulfovibrio aespoeensis Aspo 2, a genome-scale metabolic model of Pseudodesulfovibrio aespoeensis Aspo 2: 3 reactions and 6 genes.
The model file names no subsystems; reactions are grouped by the subsystem or pathway that their identifiers have in BiGG, VMH, KEGG or MetaCyc, so a group may be only a fragment of its pathway.

- Fumarate + Menaquinol 6 => Succinate + Menaquinone 6 in the cytosol. FRD5 (EC 1.3.99.1), encoded by WP_013514984.1 and WP_013514985.1 and WP_013514986.1.
- ATP + Bicarbonate + Pyruvate => ADP + H+ + Oxaloacetate + Phosphate in the cytosol. Pyruvate carboxylase (EC 6.4.1.1), encoded by WP_013514608.1 or WP_013515000.1.
- NAD+ + Dihydrolipoamide => H+ + NADH + Lipoamide in the cytosol. Pyruvate dehydrogenase (dihydrolipoamide dehydrogenase) reversible (EC 1.8.1.4), encoded by WP_013515083.1.

Subsystem: TCA cycle